One subsystem of Gut microbiome atlas model msp_0891, a genome-scale metabolic model of unclassified Ruminococcaceae (metagenomic species pangenome msp_0891): 17 reactions.
The model file names no subsystems; reactions are grouped by the subsystem or pathway that their identifiers have in BiGG, VMH, KEGG or MetaCyc, so a group may be only a fragment of its pathway.

- 2 NAD + CoA + Mevalonic acid <=> 2 NADH + 2 H+ + HMG-CoA in the cytosol. (R)-Mevalonate:NAD+ oxidoreductase (CoA-acetylating) (EC 1.1.1.88), no gene assigned.
- ATP + 5-phosphomevalonate <=> ADP + 5-diphosphomevalonate in the cytosol. ATP:(R)-5-phosphomevalonate phosphotransferase (EC 2.7.4.2), no gene assigned.
- ATP + 5-diphosphomevalonate => ADP + Phosphate + CO2 + Isopentenyldiphosphate in the cytosol. ATP:(R)-5-diphosphomevalonate carboxy-lyase (dehydrating) (EC 4.1.1.33), no gene assigned.
- Isopentenyldiphosphate <=> DMAPP in the cytosol. Isopentenyl-diphosphate delta3-delta2-isomerase (EC 5.3.3.2), no gene assigned.
- Isopentenyldiphosphate + DMAPP => PPi + Geranyldiphosphate in the cytosol. Dimethylallyl-diphosphate:isopentenyl-diphosphate (EC 2.5.1.1, 2.5.1.10, 2.5.1.29), no gene assigned.
- Isopentenyldiphosphate + Geranyldiphosphate => PPi + Farnesyldiphosphate in the cytosol. Geranyl-diphosphate:isopentenyl-diphosphate geranyltrans-transferase (EC 2.5.1.1, 2.5.1.10, 2.5.1.29), no gene assigned.
- Isopentenyldiphosphate + Farnesyldiphosphate => PPi + Geranylgeranyl diphosphate in the cytosol. trans,trans-Farnesyl-diphosphate:isopentenyl-diphosphate (EC 2.5.1.29), no gene assigned.
- 3 Isopentenyldiphosphate + Farnesyldiphosphate => 3 PPi + all-trans-Hexaprenyl diphosphate in the cytosol. Hexaprenyl-pyrophosphate-synthase (EC 2.5.1.83), no gene assigned.
- 7 Isopentenyldiphosphate + trans,trans,cis-Geranylgeranyl diphosphate => 7 PPi + Bactoprenyl diphosphate in the cytosol. di-trans,poly-cis-Decaprenyl-diphosphate:isopentenyl-diphosphate (EC 2.5.1.31), no gene assigned.
- CTP + 2-C-methyl-D-erythritol4-phosphate <=> PPi + 4--cytidine5-diphospho-2-C-methyl-D-erythritol in the cytosol. CTP: 2-C-Methyl-D-erythritol 4-phosphate cytidylyltransferase (EC 2.7.7.60), no gene assigned.
- ATP + 4--cytidine5-diphospho-2-C-methyl-D-erythritol <=> ADP + 2-phospho-4--cytidine5-diphospho-2-C-methyl-D-erythritol in the cytosol. ATP: 4-(Cytidine 5'-diphospho)-2-C-methyl-D-erythritol (EC 2.7.1.148), no gene assigned.
- CMP + 2-C-methyl-D-erythritol2-4-cyclodiphosphate => 2-phospho-4--cytidine5-diphospho-2-C-methyl-D-erythritol in the cytosol. 2-Phospho-4-(cytidine 5'-diphospho)-2-C-methyl-D-erythritol (EC 4.6.1.12), no gene assigned.
- NADP + 2-C-methyl-D-erythritol4-phosphate <=> NADPH + H+ + 1-deoxy-D-xylulose5-phosphate in the cytosol. 1-Deoxy-D-xylulose-5-phosphate isomeroreductase (EC 1.1.1.267), no gene assigned.
- S-Adenosyl-L-methionine + Protein C-terminal S-farnesyl-L-cysteine => S-Adenosyl-homocysteine + Protein C-terminal S-farnesyl-L-cysteine methyl ester in the cytosol. S-Adenosyl-L-methionine:protein-C-terminal-S-farnesyl-L-cysteine (EC 2.1.1.100), no gene assigned.
- 2-C-methyl-D-erythritol2-4-cyclodiphosphate + 2 Reducedferredoxin <=> H2O + 1-Hydroxy-2-methyl-2-butenyl 4-diphosphate + 2 Oxidizedferredoxin in the cytosol. (E)-4-hydroxy-3-methylbut-2-en-1-yl-diphosphate:oxidized ferredoxinoxidoreductase (hydrating) (EC 1.17.7.1), no gene assigned.
- NADPH + H+ + 1-Hydroxy-2-methyl-2-butenyl 4-diphosphate => H2O + NADP + Isopentenyldiphosphate in the cytosol. isopentenyl-diphosphate:NAD(P)+ oxidoreductase (EC 1.17.1.2), no gene assigned.
- NADH + H+ + 1-Hydroxy-2-methyl-2-butenyl 4-diphosphate => H2O + NAD + DMAPP in the cytosol. 1-hydroxy-2-methyl-2-(E)-butenyl 4-diphosphate reductase (dmpp) (EC 1.17.1.2), no gene assigned.

Subsystem: Terpenoid backbone biosynthesis